# Pentose phosphate pathway - Arachidicoccus ginsenosidivorans
KEGG pathway agi00030
Organism: Arachidicoccus ginsenosidivorans (Prokaryotes > Bacteria > Bacteroidota > Arachidicoccus)
Genes are placed on KEGG's reference pathway by orthology. The organism may not use every step.
Class: Metabolism > Carbohydrate metabolism

The pentose phosphate pathway is a process of glucose turnover that produces NADPH as reducing equivalents and pentoses as essential parts of nucleotides. There are two different phases in the pathway. One is irreversible oxidative phase in which glucose-6P is converted to ribulose-5P by oxidative decarboxylation, and NADPH is generated. The other is reversible non-oxidative phase in which phosphorylated sugars are interconverted to generate xylulose-5P, ribulose-5P, and ribose-5P. Phosphoribosyl pyrophosphate (PRPP) formed from ribose-5P is an activated compound used in the biosynthesis of histidine and purine/pyrimidine nucleotides. This pathway map also shows the Entner-Doudoroff pathway where 6-P-gluconate is dehydrated and then cleaved into pyruvate and glyceraldehyde-3P.

Pentose phosphate pathway, non-oxidative phase, fructose-6P => ribose-5P (module M00007, complete in this genome)
1) D-Fructose 6-phosphate + D-Glyceraldehyde 3-phosphate <=> D-Erythrose 4-phosphate + D-Xylulose 5-phosphate (R01067, EC 2.2.1.1). Catalysed by transketolase: FSB73_10020, FSB73_13950.
2) D-Erythrose 4-phosphate + D-Fructose 6-phosphate <=> Sedoheptulose 7-phosphate + D-Glyceraldehyde 3-phosphate. Sedoheptulose 7-phosphate + D-Glyceraldehyde 3-phosphate <=> D-Erythrose 4-phosphate + D-Fructose 6-phosphate (R08575, EC 2.2.1.2). Catalysed by transaldolase: fsa (FSB73_02655).
3) Sedoheptulose 7-phosphate + D-Glyceraldehyde 3-phosphate <=> D-Ribose 5-phosphate + D-Xylulose 5-phosphate (R01641, EC 2.2.1.1). Catalysed by transketolase: FSB73_10020, FSB73_13950.
4) D-Xylulose 5-phosphate <=> D-Ribulose 5-phosphate. D-Ribulose 5-phosphate <=> D-Xylulose 5-phosphate (R01529, EC 5.1.3.1). Catalysed by ribulose-phosphate 3-epimerase: FSB73_02440.
5) D-Ribulose 5-phosphate <=> D-Ribose 5-phosphate. D-Ribose 5-phosphate <=> D-Ribulose 5-phosphate (R01056, EC 5.3.1.6). Catalysed by ribose 5-phosphate isomerase A: rpiA (FSB73_09300).

Pentose phosphate pathway (Pentose phosphate cycle) (module M00004, partly present)
1) beta-D-Glucose 6-phosphate => D-Glucono-1,5-lactone 6-phosphate. beta-D-Glucose 6-phosphate + NADP+ <=> D-Glucono-1,5-lactone 6-phosphate + NADPH + H+ (R02736, EC 1.1.1.363, 1.1.1.49). Catalysed by glucose-6-phosphate 1-dehydrogenase: zwf (FSB73_18805). Alternatively: beta-D-Glucose 6-phosphate + NAD+ <=> D-Glucono-1,5-lactone 6-phosphate + NADH + H+ (R10907, EC 1.1.1.363). Catalysed by glucose-6-phosphate 1-dehydrogenase: zwf.
2) D-Glucono-1,5-lactone 6-phosphate => 6-Phospho-D-gluconate. D-Glucono-1,5-lactone 6-phosphate + H2O <=> 6-Phospho-D-gluconate (R02035, EC 3.1.1.31). Catalysed by 6-phosphogluconolactonase: pgl (FSB73_18810); 6-phosphogluconolactonase: FSB73_12265.
3) 6-Phospho-D-gluconate => D-Ribulose 5-phosphate. Reaction R01528 or R10221. No gene is listed for this step.
4) D-Ribulose 5-phosphate <=> D-Xylulose 5-phosphate. Reaction R01529 (FSB73_02440), as in step 4 of module M00007.
5) From the product of step 3: D-Ribulose 5-phosphate <=> D-Ribose 5-phosphate. Reaction R01056 (rpiA), as in step 5 of module M00007.
6) D-Ribose 5-phosphate + D-Xylulose 5-phosphate <=> Sedoheptulose 7-phosphate + D-Glyceraldehyde 3-phosphate. Reaction R01641 (FSB73_10020, FSB73_13950), as in step 3 of module M00007.
7) Sedoheptulose 7-phosphate + D-Glyceraldehyde 3-phosphate <=> D-Erythrose 4-phosphate + D-Fructose 6-phosphate. Reaction R08575 (fsa), as in step 2 of module M00007.
8) D-Erythrose 4-phosphate + D-Xylulose 5-phosphate <=> D-Fructose 6-phosphate + D-Glyceraldehyde 3-phosphate. Reaction R01067 (FSB73_10020, FSB73_13950), as in step 1 of module M00007.
9) D-Fructose 6-phosphate <=> alpha-D-Glucose 6-phosphate. alpha-D-Glucose 6-phosphate <=> D-Fructose 6-phosphate (R13199, EC 5.3.1.9). Catalysed by glucose-6-phosphate isomerase: FSB73_15620.
10) alpha-D-Glucose 6-phosphate <=> beta-D-Glucose 6-phosphate (R02739, EC 5.3.1.9). Catalysed by glucose-6-phosphate isomerase: FSB73_15620.

Formaldehyde assimilation, ribulose monophosphate pathway (module M00345, partly present)
1) D-Ribulose 5-phosphate + Formaldehyde <=> D-arabino-Hex-3-ulose 6-phosphate. Reaction R05338. No gene is listed for this step.
2) D-arabino-Hex-3-ulose 6-phosphate <=> D-Fructose 6-phosphate. Reaction R05339. No gene is listed for this step.
3) D-Fructose 6-phosphate => D-Fructose 1,6-bisphosphate. ATP + D-Fructose 6-phosphate <=> ADP + D-Fructose 1,6-bisphosphate (R00756, EC 2.7.1.11). Catalysed by 6-phosphofructokinase 1: pfkA (FSB73_14100).
4) D-Fructose 1,6-bisphosphate <=> D-Glyceraldehyde 3-phosphate. D-Fructose 1,6-bisphosphate <=> Glycerone phosphate + D-Glyceraldehyde 3-phosphate (R01068, EC 4.1.2.13). Catalysed by fructose-bisphosphate aldolase, class II: fbaA (FSB73_17205).

Further reactions
2-Dehydro-3-deoxy-6-phospho-D-gluconate <=> D-Glyceraldehyde 3-phosphate + Pyruvate (R05605, EC 4.1.2.14). Catalysed by 2-dehydro-3-deoxyphosphogluconate aldolase / (4S)-4-hydroxy-2-oxoglutarate aldolase: FSB73_01385.
D-Ribose 5-phosphate <=> 5-Phospho-alpha-D-ribose 1-diphosphate. ATP + D-Ribose 5-phosphate <=> AMP + 5-Phospho-alpha-D-ribose 1-diphosphate (R01049, EC 2.7.6.1). Catalysed by ribose-phosphate pyrophosphokinase: FSB73_12095.
2-Dehydro-3-deoxy-D-gluconate => 2-Dehydro-3-deoxy-6-phospho-D-gluconate. ATP + 2-Dehydro-3-deoxy-D-gluconate <=> ADP + 2-Dehydro-3-deoxy-6-phospho-D-gluconate (R01541, EC 2.7.1.45). Catalysed by 2-dehydro-3-deoxygluconokinase: FSB73_01380.
D-Fructose 1,6-bisphosphate => D-Fructose 6-phosphate. D-Fructose 1,6-bisphosphate + H2O <=> D-Fructose 6-phosphate + Orthophosphate (R00762, EC 3.1.3.11). Catalysed by fructose-1,6-bisphosphatase I: FSB73_09285.
alpha-D-Glucose 6-phosphate <=> beta-D-Fructose 6-phosphate (R02740, EC 5.3.1.9). Catalysed by glucose-6-phosphate isomerase: FSB73_15620.
D-Gluconic acid => 6-Phospho-D-gluconate. ATP + D-Gluconic acid <=> ADP + 6-Phospho-D-gluconate (R01737, EC 2.7.1.12). Catalysed by gluconokinase: FSB73_03445.
D-Glucono-1,5-lactone => D-Gluconic acid. D-Glucono-1,5-lactone + H2O <=> D-Gluconic acid (R01519, EC 3.1.1.17). Catalysed by gluconolactonase: FSB73_08780.
beta-D-Glucose <=> D-Glucono-1,5-lactone. beta-D-Glucose + NAD+ <=> D-Glucono-1,5-lactone + NADH + H+ (R01520, EC 1.1.1.47). Catalysed by glucose 1-dehydrogenase: FSB73_16680.
beta-D-Glucose <=> D-Glucono-1,5-lactone. beta-D-Glucose + NADP+ <=> D-Glucono-1,5-lactone + NADPH + H+ (R01521, EC 1.1.1.47). Catalysed by glucose 1-dehydrogenase: FSB73_16680.
2-Deoxy-D-ribose 5-phosphate <=> D-Glyceraldehyde 3-phosphate. 2-Deoxy-D-ribose 5-phosphate <=> D-Glyceraldehyde 3-phosphate + Acetaldehyde (R01066, EC 4.1.2.4). Catalysed by deoxyribose-phosphate aldolase: deoC (FSB73_17340).

Modules complete in this genome
PRPP biosynthesis, ribose-5P => PRPP (M00005)
Pentose phosphate pathway, non-oxidative phase, fructose-6P => ribose-5P (M00007)
